Organism: Cucumis melo
Source: MuskmelonCyc enzyme list, placed on PMN pathways by enzyme name (computationally predicted pathway/genome database)

Reactions in order:
1. (+)-dihydrokaempferol + NADPH + dioxygen => (+)-taxifolin + NADP+ + H2O (EC 1.14.13.21)
   enzyme: flavonoid 3'-monooxygenase, encoded by MELO3C011869.2, MELO3C018335.2, MELO3C017219.2, MELO3C011413.2, MELO3C022246.2, MELO3C022665.2, MELO3C025797.2, MELO3C025798.2, MELO3C031107.2, MELO3C002043.2
2. (2S)-eriodictyol + dioxygen + 2-oxoglutarate => (+)-taxifolin + CO2 + succinate (EC 1.14.11.9)
   no enzyme is linked to this step in the database
3. (+)-taxifolin + NADPH + 2 H+ => (2R,3S,4S)-leucocyanidin + NADP+ (EC 1.1.1.219)
   enzyme: dihydroflavonol 4-reductase, encoded by MELO3C032187.2, MELO3C016430.2
   follows step 1
4. (+)-dihydrokaempferol + NADPH + H+ => (2R,3S,4S)-leucopelargonidin + NADP+ (EC 1.1.1.219)
   no enzyme is linked to this step in the database

Genes (12): MELO3C011869.2, MELO3C018335.2, MELO3C017219.2, MELO3C011413.2, MELO3C022246.2, MELO3C022665.2, MELO3C025797.2, MELO3C025798.2, MELO3C031107.2, MELO3C002043.2, MELO3C032187.2, MELO3C016430.2

This is the pathway leucopelargonidin and leucocyanidin biosynthesis

Identifier: PWY1F-823
Pathway class: Leucoanthocyanidin (flavan-3,4-diols) Biosynthesis
Linked pathways: proanthocyanidins biosynthesis from flavanols -> anthocyanin biosynthesis; (2R,3S,4S)-leucocyanidin -> proanthocyanidins biosynthesis from flavanols -> anthocyanin biosynthesis; (2R,3S,4S)-leucopelargonidin -> proanthocyanidins biosynthesis from flavanols -> anthocyanin biosynthesis; (+)-dihydrokaempferol -> flavonoid biosynthesis; (2S)-naringenin -> flavonoid biosynthesis
Evidence in the reference record: experimental
References: PMID 12828368, 12435592, 15720617, 11402179, 11287230, 10504566, 10536025, 8223617, 8685272, 11030432

Summary (from the reference record of this pathway):
General background: Leucoanthocyanidins such as leucopelargonidin and leucocyanidin are colorless intermediates in the biosynthetic course to build up the corresponding colored anthocyanins (anthocyanin biosynthesis) [PMID 12828368]. Leucoanthocyanidins are compounds at a branch-point embedded in that metabolic sequence. They either can be oxidized to form anthocyanins or can be reduced to serve as precursors for catechins and proanthocyanins (proanthocyanidins biosynthesis from flavanols) [PMID 12435592] [PMID 15720617]. As such leucoanthocyanidins represent an important regulatory point to feed a range of flavonoid subclasses of diverse biological properties [PMID 11402179]. Flavonoids are extensively modified by a number of reactions such as hydroxylation, methylation, glycosylation and acylation. The hydroxylation of the flavonoid B-ring at the 3',4' or 5' position leads to a variety of flavonoids contributing to different colors of flowers and seeds [PMID 11287230]. The monohydroxylated leucopelargonidin and the dihydroxylated leucocyanidin give rise to anthocyanins adding red/pink colors to a broad variety of plants, including Arabidopsis thaliana [PMID 10504566] [PMID 10536025]. About the pathway: Leucopelargonidin and leucocyanidin derive from dihydrokaempferol and dihydroquercetin, respectively which, in turn are either formed by a Fe2+/oxoglutarate-dependent hydroxylation of naringenin to generate dihydrokaempferol and eriodictyol to make dihydroquercetin [PMID 8223617] [PMID 8685272] or a cytochrome P450-dependent monooxygenase (flavonoid 3'hydroxylase) which hydroxylates dihydrokaempferol to form dihydroquercetin [PMID 11030432]. The discernible step in the biosynthetic route towards leucoanthocyanidins is the stereospecific reduction of (2R,3R)-dihydroflavonols carried out by dihydroflavonol 4-reductase. The enzyme exhibits a pronounced substrate specificity which determines a visible pattern of anthocyanins, catechins and proanthocyanidins indicative for certain species [PMID 12435592]. The lack of the B-ring modifying enzyme flavonoid 3',5'-hydroxylase catalyzing the formation of 3',4',5'-pentahydroxylated compounds and derivatives thereof (e.g. dihydromyricetin) in Arabidopsis [PMID 10536025] prevents the biosynthesis of the glucosylated anthocyanidins delphinidin, petunidin and malvidin, contributing to the blue/violet colors in plants (compare leucodelphinidin biosynthesis).
